Organism: Solimonas terrae. Proteins placed by automatic annotation (unreviewed entries).

Sub-pathway: sn-glycerol 3-phosphate from glycerol
Step 1 of 1: glycerol kinase (EC 2.7.1.30). Genes: glpK (G7Y85_17440, A0A6M2BV89)
  glycerol + ATP = sn-glycerol 3-phosphate + ADP + H(+) [RHEA:21644]

Pathway: glycerol degradation via glycerol kinase pathway (polyol metabolism) in Solimonas terrae.
